Renin-angiotensin system - Rhinolophus hipposideros (lesser horseshoe bat)
KEGG pathway rhii04614
Organism: Rhinolophus hipposideros (lesser horseshoe bat) (Eukaryotes > Animals > Mammals > Chiroptera)
Derived from the reference map by orthology, which does not show that the pathway is active here.
Only part of this genome's gene assignments is listed here.
Class: Organismal Systems > Endocrine system

Interactions and regulation (reference wiring, genes placed by orthology):
- Angiotensin II activates AGTR1.
- Angiotensin A activates AGTR1.
- Angiotensin III activates AGTR1.

Genes:
- ACE (308488089): peptidyl-dipeptidase A [K01283; EC 3.4.15.1]
- LOC308488090 (308488090): peptidyl-dipeptidase A [K01283; EC 3.4.15.1]
- MME (308488794): neprilysin [K01389; EC 3.4.24.11]
- AGTR1 (308503779): angiotensin II receptor type 1 [K04166]
- ANPEP (308494154): aminopeptidase N [K11140; EC 3.4.11.2]
- CTSA (308491307): cathepsin A (carboxypeptidase C) [K13289; EC 3.4.16.5]
